Nucleotide Salvage Pathway in Buchnera aphidicola Schlechtendalia chinensis SC
Subsystem of EMBL GEMs Buchnera aphidicola Schlechtendalia chinensis SC, a genome-scale metabolic model of Buchnera aphidicola Schlechtendalia chinensis SC. It holds 47 reactions and 17 genes.
The model file names no subsystems; reactions are grouped by the subsystem or pathway that their identifiers have in BiGG, VMH, KEGG or MetaCyc, so a group may be only a fragment of its pathway.

1. Adenylate kinase, EC 2.7.4.3
   AMP + ATP ⇌ 2 ADP  (cytosol)
   Genes: WP_075474318.1

2. Adentylate kinase (GTP), EC 2.7.4.4
   AMP + GTP ⇌ ADP + GDP  (cytosol)
   Genes: WP_075474318.1

3. Adentylate kinase (ITP)
   AMP + ITP ⇌ ADP + IDP  (cytosol)
   Genes: WP_075474318.1

4. Adenosine kinase, EC 2.7.1.74
   Adenosine + ATP → ADP + AMP + H+  (cytosol)
   Genes: WP_075474318.1

5. Ap4A synthetase, EC 2.7.7
   2 ATP + H+ → P1,P4-Bis(5'-adenosyl) tetraphosphate + Diphosphate  (cytosol)
   Genes: WP_075474278.1

6. Ap4A hydrolase, EC 3.6.1.41
   P1,P4-Bis(5'-adenosyl) tetraphosphate + H2O → 2 ADP + 2 H+  (cytosol)
   Genes: WP_075473951.1

7. Cytosine deaminase, EC 3.5.4.1
   Cytosine + H+ + H2O → Ammonium + Uracil  (cytosol)
   Genes: WP_075474121.1

8. Deoxyuridine phosphorylase, EC 2.4.2.4
   Deoxyuridine + Phosphate ⇌ 2-Deoxy-D-ribose 1-phosphate + Uracil  (cytosol)
   Genes: WP_075474365.1

9. Purine-nucleoside phosphorylase (Deoxyadenosine), EC 2.4.2.1
   Deoxyadenosine + Phosphate ⇌ 2-Deoxy-D-ribose 1-phosphate + Adenine  (cytosol)
   Genes: WP_075474365.1

10. Purine-nucleoside phosphorylase (Deoxyguanosine), EC 2.4.2.4
   Deoxyguanosine + Phosphate ⇌ 2-Deoxy-D-ribose 1-phosphate + Guanine  (cytosol)
   Genes: WP_075474365.1

11. Purine-nucleoside phosphorylase (Deoxyinosine), EC 2.4.2.4
   Deoxyinosine + Phosphate ⇌ 2-Deoxy-D-ribose 1-phosphate + Hypoxanthine  (cytosol)
   Genes: WP_075474365.1

12. Hypoxanthine phosphoribosyltransferase (Hypoxanthine), EC 2.4.2.8
   Hypoxanthine + 5-Phospho-alpha-D-ribose 1-diphosphate → IMP + Diphosphate  (cytosol)
   Genes: WP_075474113.1

13. 5'-nucleotidase (IMP), EC 3.1.3.5
   H2O + IMP → Inosine + Phosphate  (cytosol)

14. Purine-nucleoside phosphorylase (Inosine), EC 2.4.2.15
   Inosine + Phosphate ⇌ Hypoxanthine + Alpha-D-Ribose 1-phosphate  (cytosol)
   Genes: WP_075474365.1

15. Purine-nucleoside phosphorylase (Adenosine), EC 2.4.2.1
   Adenosine + Phosphate ⇌ Adenine + Alpha-D-Ribose 1-phosphate  (cytosol)
   Genes: WP_075474365.1

16. Purine-nucleoside phosphorylase (Guanosine), EC 2.4.2.15
   Guanosine + Phosphate ⇌ Guanine + Alpha-D-Ribose 1-phosphate  (cytosol)
   Genes: WP_075474365.1

17. Guanine phosphoribosyltransferase, EC 2.4.2.8
   Guanine + 5-Phospho-alpha-D-ribose 1-diphosphate → GMP + Diphosphate  (cytosol)
   Genes: WP_075474113.1

18. Guanylate kinase (GMP:ATP), EC 2.7.4.8
   ATP + GMP ⇌ ADP + GDP  (cytosol)
   Genes: WP_075474274.1

19. Purine-nucleoside phosphorylase (Xanthosine), EC 2.4.2.1
   Phosphate + Xanthosine ⇌ Alpha-D-Ribose 1-phosphate + Xanthine  (cytosol)
   Genes: WP_075474365.1

20. Xanthine phosphoribosyltransferase, EC 2.4.2.8
   5-Phospho-alpha-D-ribose 1-diphosphate + Xanthine → Diphosphate + Xanthosine 5'-phosphate  (cytosol)
   Genes: WP_075474113.1

21. 5'-nucleotidase (XMP), EC 3.1.3.5
   H2O + Xanthosine 5'-phosphate → Phosphate + Xanthosine  (cytosol)

22. Cytidylate kinase (CMP), EC 2.7.4.25
   ATP + CMP ⇌ ADP + CDP  (cytosol)
   Genes: WP_075474186.1

23. Nucleoside-diphosphate kinase (ATP:CDP), EC 2.7.4.6
   ATP + CDP ⇌ ADP + CTP  (cytosol)
   Genes: WP_075474318.1

24. Ribonucleoside-triphosphate reductase (CTP) (flavodoxin)
   CTP + Flavodoxin (reduced) - obsolete → DCTP + H2O + Flavodoxin (oxidized) - obsolete  (cytosol)

25. Nucleoside-diphosphate kinase (ATP:dCDP), EC 2.7.4.6
   ATP + DCDP ⇌ ADP + DCTP  (cytosol)
   Genes: WP_075474318.1

26. Ribonucleoside-diphosphate reductase (CDP), EC 1.17.4.1
   CDP + Reduced thioredoxin → DCDP + H2O + Oxidized thioredoxin  (cytosol)
   Genes: WP_075474411.1 or (WP_075474013.1 and WP_075474015.1) or (WP_075474013.1 and WP_075474015.1 and WP_075474411.1)

27. Cytidylate kinase (dCMP), EC 2.7.4.25
   ATP + DCMP ⇌ ADP + DCDP  (cytosol)
   Genes: WP_075474186.1

28. Deoxyadenylate kinase, EC 2.7.4.3
   ATP + DAMP ⇌ ADP + DADP  (cytosol)
   Genes: WP_075473811.1 or WP_075474318.1

29. Nucleoside-diphosphate kinase (ATP:dADP), EC 2.7.4.6
   ATP + DADP ⇌ ADP + DATP  (cytosol)
   Genes: WP_075474318.1

30. Deoxyguanylate kinase (dGMP:ATP), EC 2.7.4.8
   ATP + DGMP ⇌ ADP + DGDP  (cytosol)
   Genes: WP_075474274.1

31. Nucleoside-diphosphate kinase (ATP:dGDP), EC 2.7.4.6
   ATP + DGDP ⇌ ADP + DGTP  (cytosol)
   Genes: WP_075474318.1

32. Deoxyuridine kinase (ATP:Deoxyuridine), EC 2.7.1.21
   ATP + Deoxyuridine → ADP + DUMP + H+  (cytosol)

33. Thymidylate synthase, EC 2.1.1.45
   DUMP + 5,10-Methylenetetrahydrofolate → 7,8-Dihydrofolate + DTMP  (cytosol)
   Genes: WP_075474275.1

34. DTMP kinase, EC 2.7.4.9
   ATP + DTMP ⇌ ADP + DTDP  (cytosol)
   Genes: WP_075474219.1

35. Nucleoside-diphosphate kinase (ATP:dTDP), EC 2.7.4.6
   ATP + DTDP ⇌ ADP + DTTP  (cytosol)
   Genes: WP_075474318.1

36. Uridylate kinase (dUMP), EC 2.7.4.9
   ATP + DUMP ⇌ ADP + DUDP  (cytosol)
   Genes: WP_075474090.1

37. Nucleoside-diphosphate kinase (ATP:dUDP), EC 2.7.4.6
   ATP + DUDP ⇌ ADP + DUTP  (cytosol)
   Genes: WP_075474318.1

38. DUTP diphosphatase, EC 3.6.1.23
   DUTP + H2O → DUMP + H+ + Diphosphate  (cytosol)
   Genes: WP_075474382.1

39. Guanosine kinase, EC 2.7.1.73
   ATP + Guanosine → ADP + GMP + H+  (cytosol)

40. Nucleoside-diphosphate kinase (ATP:GDP), EC 2.7.4.6
   ATP + GDP ⇌ ADP + GTP  (cytosol)
   Genes: WP_075474318.1

41. Nucleoside-diphosphate kinase (ATP:UDP), EC 2.7.4.6
   ATP + UDP ⇌ ADP + UTP  (cytosol)
   Genes: WP_075474318.1

42. Nicotinate-nucleotide adenylyltransferase, EC 2.7.7.18
   ATP + H+ + Nicotinate D-ribonucleotide ⇌ Deamino-NAD+ + Diphosphate  (cytosol)
   Genes: WP_082252569.1

43. Nucleoside-triphosphatase (ITP), EC 3.6.1.5
   H2O + ITP → H+ + IDP + Phosphate  (cytosol)

44. Ribonucleoside-diphosphate reductase (ADP), EC 1.17.4.1
   ADP + Reduced thioredoxin → DADP + H2O + Oxidized thioredoxin  (cytosol)
   Genes: WP_075474411.1 or (WP_075474013.1 and WP_075474015.1) or (WP_075474013.1 and WP_075474015.1 and WP_075474411.1)

45. Ribonucleoside-diphosphate reductase (GDP), EC 1.17.4.1
   GDP + Reduced thioredoxin → DGDP + H2O + Oxidized thioredoxin  (cytosol)
   Genes: WP_075474411.1 or (WP_075474013.1 and WP_075474015.1) or (WP_075474013.1 and WP_075474015.1 and WP_075474411.1)

46. Ribonucleoside-diphosphate reductase (UDP), EC 1.17.4.1
   Reduced thioredoxin + UDP → DUDP + H2O + Oxidized thioredoxin  (cytosol)
   Genes: WP_075474411.1 or (WP_075474013.1 and WP_075474015.1) or (WP_075474013.1 and WP_075474015.1 and WP_075474411.1)

47. UMP kinase, EC 2.7.4.4
   ATP + UMP ⇌ ADP + UDP  (cytosol)
   Genes: WP_075474090.1 or WP_075474186.1

Genes: WP_075474318.1, WP_075473951.1, WP_075474278.1, WP_075474121.1, WP_075474186.1, WP_075473811.1, WP_075474274.1, WP_075474219.1, WP_075474365.1, WP_075474382.1, WP_075474113.1, WP_082252569.1, WP_075474411.1, WP_075474013.1, WP_075474015.1, WP_075474275.1, WP_075474090.1